Purine nucleoside salvage in Mesobacillus campisalis

Class: Purine metabolism. Proteins placed by automatic annotation (unreviewed entries).

Member: purine-nucleoside phosphorylase (EC 2.4.2.1). Genes: WQ57_25575 (A0A0M2SEX1)
  a purine 2'-deoxy-D-ribonucleoside + phosphate = a purine nucleobase + 2-deoxy-alpha-D-ribose 1-phosphate [RHEA:36431]
